Pantothenate/CoA biosynthesis in Candidatus Nanohalobium constans

Genome GCF_009617975.1 (Other_Archaea); 1 of 13 orthologous groups present.

- CoaE, Dephospho-CoA kinase (COG0237; EC 2.7.1.24): LC1Nh_RS01635 (WP_153549964.1, 178 aa)
Not found in this genome: PanB (COG0413), PanE (COG1893), PanD (COG0853), GadA (COG0076), PanC (COG0414), aPPS (COG1701), CoaA (COG1072), PanK (COG5146), PoK (COG1829), CoaBC (COG0452), CoaD (COG0669), CAB4 (COG1019)
